Pathway: Arginine and proline metabolism - Geobacter benzoatilyticus
KEGG pathway gbz00330
Organism: Geobacter benzoatilyticus (Prokaryotes > Bacteria > Thermodesulfobacteriota > Geobacter)
Genes are placed on KEGG's reference pathway by orthology. The organism may not use every step.
Class: Metabolism > Amino acid metabolism

## Proline biosynthesis, glutamate => proline (module M00015, complete in this genome)
Step 1: L-Glutamate => L-Glutamyl 5-phosphate. ATP + L-Glutamate <=> ADP + L-Glutamyl 5-phosphate (R00239, EC 2.7.2.11). Catalysed by glutamate 5-kinase: proB (JZM60_03885).
Step 2: L-Glutamyl 5-phosphate => L-Glutamate 5-semialdehyde. L-Glutamate 5-semialdehyde + Orthophosphate + NADP+ <=> L-Glutamyl 5-phosphate + NADPH + H+ (R03313, EC 1.2.1.41). Catalysed by glutamate-5-semialdehyde dehydrogenase: JZM60_03890.
Step 3: L-Glutamate 5-semialdehyde <=> (S)-1-Pyrroline-5-carboxylate. L-Glutamate 5-semialdehyde <=> (S)-1-Pyrroline-5-carboxylate + H2O (R03314). Non-enzymatic.
Step 4: (S)-1-Pyrroline-5-carboxylate <=> L-Proline. L-Proline + NADP+ <=> (S)-1-Pyrroline-5-carboxylate + NADPH + H+ (R01251, EC 1.5.1.2). Catalysed by pyrroline-5-carboxylate reductase: proC (JZM60_00465).

## Proline degradation, proline => glutamate (module M00970, complete in this genome)
Step 1: L-Proline => (S)-1-Pyrroline-5-carboxylate. L-Proline + Quinone <=> (S)-1-Pyrroline-5-carboxylate + Hydroquinone (R01253, EC 1.5.5.2). Catalysed by RHH-type transcriptional regulator, proline utilization regulon repressor / proline dehydrogenase / delta 1-pyrroline-5-carboxylate dehydrogenase: pruA (JZM60_05170).
Step 2: (S)-1-Pyrroline-5-carboxylate <=> L-Glutamate 5-semialdehyde. L-Glutamate 5-semialdehyde <=> (S)-1-Pyrroline-5-carboxylate + H2O (R03314). Non-enzymatic.
Step 3: L-Glutamate 5-semialdehyde => L-Glutamate. L-Glutamate 5-semialdehyde + NADP+ + H2O <=> L-Glutamate + NADPH + H+ (R13148, EC 1.2.1.88). Catalysed by RHH-type transcriptional regulator, proline utilization regulon repressor / proline dehydrogenase / delta 1-pyrroline-5-carboxylate dehydrogenase: pruA.

## Further reactions
* L-Arginine => Agmatine. L-Arginine <=> Agmatine + CO2 (R00566, EC 4.1.1.19). Catalysed by arginine decarboxylase: speA (JZM60_00435).
* (S)-1-Pyrroline-5-carboxylate <=> L-Proline. L-Proline + NAD+ <=> (S)-1-Pyrroline-5-carboxylate + NADH + H+ (R01248, EC 1.5.1.2). Catalysed by pyrroline-5-carboxylate reductase: proC.
* Agmatine => N-Carbamoylputrescine. Agmatine + H2O <=> N-Carbamoylputrescine + Ammonia (R01416, EC 3.5.3.12). Catalysed by agmatine deiminase: JZM60_09180.
* N-Carbamoylputrescine => Putrescine. N-Carbamoylputrescine + H2O <=> Putrescine + CO2 + Ammonia (R01152, EC 3.5.1.53). Catalysed by N-carbamoylputrescine amidase: JZM60_09175.
* N1-[(S)-3-amino-3-carboxypropyl]agmatine => N1-(3-Aminopropyl)agmatine. N1-[(S)-3-amino-3-carboxypropyl]agmatine <=> N1-(3-Aminopropyl)agmatine + CO2 (R13284, EC 4.1.1.127). Catalysed by carboxyaminopropylagmatine decarboxylase: nspC (JZM60_00440).
* Creatinine <=> Creatine. Creatinine + H2O <=> Creatine (R01884, EC 3.5.2.10). Catalysed by creatinine amidohydrolase: JZM60_13445.
* L-Glutamate 5-semialdehyde => L-Glutamate. L-Glutamate 5-semialdehyde + NAD+ + H2O <=> L-Glutamate + NADH + H+ (R00245, EC 1.2.1.88). Catalysed by RHH-type transcriptional regulator, proline utilization regulon repressor / proline dehydrogenase / delta 1-pyrroline-5-carboxylate dehydrogenase: pruA.
* (S)-1-Pyrroline-5-carboxylate => L-Glutamate. (S)-1-Pyrroline-5-carboxylate + NAD+ + 2 H2O <=> L-Glutamate + NADH + H+ (R00707, EC 1.2.1.88). Catalysed by RHH-type transcriptional regulator, proline utilization regulon repressor / proline dehydrogenase / delta 1-pyrroline-5-carboxylate dehydrogenase: pruA.
* L-1-Pyrroline-3-hydroxy-5-carboxylate => Hydroxyproline. Hydroxyproline + NAD+ <=> L-1-Pyrroline-3-hydroxy-5-carboxylate + NADH + H+ (R03291, EC 1.5.1.2). Catalysed by pyrroline-5-carboxylate reductase: proC.
* L-1-Pyrroline-3-hydroxy-5-carboxylate => Hydroxyproline. Hydroxyproline + NADP+ <=> L-1-Pyrroline-3-hydroxy-5-carboxylate + NADPH + H+ (R03293, EC 1.5.1.2). Catalysed by pyrroline-5-carboxylate reductase: proC.
* L-4-Hydroxyglutamate semialdehyde => L-erythro-4-Hydroxyglutamate. L-erythro-4-Hydroxyglutamate + NADH + H+ <=> L-4-Hydroxyglutamate semialdehyde + NAD+ + H2O (R05051, EC 1.2.1.88). Catalysed by RHH-type transcriptional regulator, proline utilization regulon repressor / proline dehydrogenase / delta 1-pyrroline-5-carboxylate dehydrogenase: pruA.
* L-erythro-4-Hydroxyglutamate => (4R)-4-Hydroxy-2-oxoglutarate. L-erythro-4-Hydroxyglutamate + 2-Oxoglutarate <=> (4R)-4-Hydroxy-2-oxoglutarate + L-Glutamate (R05052, EC 2.6.1.1). Catalysed by aspartate aminotransferase: JZM60_09290.
* L-1-Pyrroline-3-hydroxy-5-carboxylate => L-erythro-4-Hydroxyglutamate. L-1-Pyrroline-3-hydroxy-5-carboxylate + NAD+ + 2 H2O <=> L-erythro-4-Hydroxyglutamate + NADH + H+ (R04444, EC 1.2.1.88). Catalysed by RHH-type transcriptional regulator, proline utilization regulon repressor / proline dehydrogenase / delta 1-pyrroline-5-carboxylate dehydrogenase: pruA.
* L-1-Pyrroline-3-hydroxy-5-carboxylate => L-erythro-4-Hydroxyglutamate. L-1-Pyrroline-3-hydroxy-5-carboxylate + NADP+ + 2 H2O <=> L-erythro-4-Hydroxyglutamate + NADPH + H+ (R04445, EC 1.2.1.88). Catalysed by RHH-type transcriptional regulator, proline utilization regulon repressor / proline dehydrogenase / delta 1-pyrroline-5-carboxylate dehydrogenase: pruA.

## Modules complete in this genome
* Proline biosynthesis, glutamate => proline (M00015)
* Proline degradation, proline => glutamate (M00970)
